1-deoxy-D-xylulose 5-phosphate biosynthesis in Paenibacillus larvae subsp. larvae DSM 25430

Class: Metabolic intermediate biosynthesis. Proteins placed by automatic annotation (unreviewed entries).

Sub-pathway: 1-deoxy-D-xylulose 5-phosphate from D-glyceraldehyde 3-phosphate and pyruvate
Step 1 of 1: 1-deoxy-D-xylulose-5-phosphate synthase (EC 2.2.1.7). Genes: dxs (ERIC2_c32800, V9W7L7)
  D-glyceraldehyde 3-phosphate + pyruvate + H(+) = 1-deoxy-D-xylulose 5-phosphate + CO2 [RHEA:12605]
